MapMan bin: Coenzyme metabolism > phylloquinone biosynthesis
Species: Amborella trichopoda
Database: MapMan bin assignment (PLAZA 5.0)
Identifier: 7.14
Parent bin: Coenzyme metabolism
Child terms with annotated genes: Coenzyme metabolism > phylloquinone biosynthesis > salvage phytyl-diphosphate biosynthesis (1); Coenzyme metabolism > phylloquinone biosynthesis > isochorismate synthase (ICS) (1); Coenzyme metabolism > phylloquinone biosynthesis > multifunctional phylloquinone biosynthesis protein (PHYLLO) (1); Coenzyme metabolism > phylloquinone biosynthesis > 2-succinylbenzoate:CoA ligase (MenE) (1); Coenzyme metabolism > phylloquinone biosynthesis > 1,4-dihydroxy-2-naphthoyl-CoA synthase (MenB/DHNS) (1); Coenzyme metabolism > phylloquinone biosynthesis > 1,4-dihydroxy-2-naphthoyl-CoA thioesterase (MenH/DHNAT) (2); Coenzyme metabolism > phylloquinone biosynthesis > 1,4-dihydroxy-2-naphtoate-phytyltransferase (MenA/ABC4) (2); Coenzyme metabolism > phylloquinone biosynthesis > 2-phytyl-1,4-naphthoquinone methyltransferase (MenG) (1)

Coenzyme metabolism > phylloquinone biosynthesis > salvage phytyl-diphosphate biosynthesis (1):
ATR0213G027

Coenzyme metabolism > phylloquinone biosynthesis > isochorismate synthase (ICS) (1):
ATR1120G170

Coenzyme metabolism > phylloquinone biosynthesis > multifunctional phylloquinone biosynthesis protein (PHYLLO) (1):
ATR0691G173

Coenzyme metabolism > phylloquinone biosynthesis > 2-succinylbenzoate:CoA ligase (MenE) (1):
- ATR0165G033

Coenzyme metabolism > phylloquinone biosynthesis > 1,4-dihydroxy-2-naphthoyl-CoA synthase (MenB/DHNS) (1):
- ATR1091G039

Coenzyme metabolism > phylloquinone biosynthesis > 1,4-dihydroxy-2-naphthoyl-CoA thioesterase (MenH/DHNAT) (2):
- ATR0763G135
- ATR0796G158

Coenzyme metabolism > phylloquinone biosynthesis > 1,4-dihydroxy-2-naphtoate-phytyltransferase (MenA/ABC4) (2):
- ATR0918G004
- ATR0782G112

Coenzyme metabolism > phylloquinone biosynthesis > 2-phytyl-1,4-naphthoquinone methyltransferase (MenG) (1):
ATR1152G027
